# Solute transport > primary active transport > ABC superfamily > ABC1 family > subfamily ABCC transporter

Organism: Zea mays
Source: MapMan bin assignment (MapMan store resource 537)

Genes assigned to this bin (15):
LOC103648828, LOC100381832, LOC103646012, LOC103637972, LOC103645927, LOC542680, LOC109941983, LOC100125659, LOC100037760, LOC103642016, LOC100274125, Zm00001d045279, LOC103641937, LOC103635154, LOC100274005

Identifier: 24.1.3.1.2
Parent bin: Solute transport > primary active transport > ABC superfamily > ABC1 family
